Methylamine degradation in Parapedobacter koreensis

Class: One-carbon metabolism. Proteins placed by automatic annotation (unreviewed entries).

Other members. Genes: SAMN05421740_11445 (A0A1H7UB98)
